# Biosynthesis of unsaturated fatty acids - Oceanimonas sp. GK1
KEGG pathway oce01040
Organism: Oceanimonas sp. GK1 (Prokaryotes > Bacteria > other Gammaproteobacteria > Oceanimonas)
Genes are placed on KEGG's reference pathway by orthology. The organism may not use every step.
Class: Metabolism > Lipid metabolism

Reactions:
* Palmitoyl-CoA => Hexadecanoic acid. Palmitoyl-CoA + H2O <=> CoA + Hexadecanoic acid (R01274, EC 3.1.2.2, 3.1.2.20, 3.1.2.-). Catalysed by acyl-CoA thioesterase I: GU3_05560; acyl-CoA thioesterase II: GU3_12715; acyl-CoA thioesterase: GU3_06760.
